Organism: Tolypocladium paradoxum. Proteins placed by automatic annotation (unreviewed entries).

Sub-pathway: XMP from IMP
Step 1 of 1: IMP dehydrogenase (EC 1.1.1.205). Genes: TPAR_07072 (A0A2S4KRD2)
  IMP + NAD(+) + H2O = XMP + NADH + H(+) [RHEA:11708]

Pathway: XMP biosynthesis via de novo pathway (purine metabolism) in Tolypocladium paradoxum.
